AGORA2 Rudanella lutea DSM 19387: Cholesterol metabolism
Organism: Rudanella lutea DSM 19387
4 reactions and 4 genes.

1. Dimethylallyltranstransferase (DMATT), EC 2.5.1.1
   Dimethylallyl diphosphate + Isopentenyl diphosphate => Geranyl diphosphate + Diphosphate  (cytosol)
   Genes: g.29244.CDS.4821 and g.29244.CDS.4821 and (g.29244.CDS.2361 or g.29244.CDS.4821) and g.29244.CDS.4821

2. Geranyltranstransferase (GRTT), EC 2.5.1.10
   Geranyl diphosphate + Isopentenyl diphosphate => Farnesyl diphosphate + Diphosphate  (cytosol)
   Genes: ((g.29244.CDS.4821 or g.29244.CDS.2361) and g.29244.CDS.4821 and g.29244.CDS.4821 and g.29244.CDS.4821) or g.29244.CDS.4821

3. Farnesyltranstransferase (FRTT), EC 2.5.1.29
   Farnesyl diphosphate + Isopentenyl diphosphate => 2-trans,6-trans,10-trans-geranylgeranyl diphosphate(3-) + Diphosphate  (cytosol)
   Genes: g.29244.CDS.4821 or g.29244.CDS.4821 or g.29244.CDS.2354

4. Farnesyltranstransferase (Trans, Trans, Cis-Geranylgeranyl Diphosphate-Generating) (FT), EC 2.5.1.-
   Farnesyl diphosphate + Isopentenyl diphosphate => Diphosphate + trans,trans,cis-Geranylgeranyl diphosphate  (cytosol)
   Genes: g.29244.CDS.2657